One subsystem of 2932264.3 (emmamglass/ProbioticsAndWomensHealth), a genome-scale metabolic model of Bowdeniella massiliensis: 20 reactions and 24 genes.
The model file names no subsystems; reactions are grouped by the subsystem or pathway that their identifiers have in BiGG, VMH, KEGG or MetaCyc, so a group may be only a fragment of its pathway.
Gene identifiers with a prefix, such as hgn:E6W36_08880, appear to be sequence matches in KEGG and can belong to other species.

- 2-Oxosuccinamate + H2O ⇌ Oxaloacetate + NH3 in the cytosol. 2-Oxosuccinamate amidohydrolase (EC 3.5.1.-, 3.5.1.3), encoded by hgn:E6W36_08880.
- 2-Oxoglutarate + L-Aspartate ⇌ L-Glutamate + Oxaloacetate in the cytosol. 2-oxoglutarate-glutamate aminotransferase (EC 2.6.1.1), encoded by pmut:DPM13_18890 or avc:NCTC10951_02870.
- L-Glutamine + D-fructose-6-phosphate ⇌ L-Glutamate + D-Glucosamine phosphate in the cytosol. Glucosamine--Fructose-6-Phosphate Aminotransferase (Isomerizing) (EC 2.6.1.16), encoded by bcv:Bcav_3096 or red:roselon_00100 or actn:L083_4540.
- H2O + NAD + L-Glutamate ⇌ NADH + NH3 + 2-Oxoglutarate + H+ in the cytosol. L-Glutamate:NAD+ oxidoreductase (deaminating) (EC 1.4.1.2, 1.4.1.3, 1.4.1.4), encoded by ars:ADJ73_09160.
- 2-Oxoglutaramate + H2O ⇌ 2-Oxoglutarate + NH3 in the cytosol. 2-Oxoglutaramate amidohydrolase (EC 3.5.1.-, 3.5.1.111, 3.5.1.3), encoded by hgn:E6W36_08880.
- NADP + 2 L-Glutamate ⇌ NADPH + 2-Oxoglutarate + L-Glutamine + H+ in the cytosol. GOGAT (EC 1.4.1.13), encoded by taf:THA_1683 or ave:Arcve_0800.
- H2O + NADP + L-Glutamate ⇌ NADPH + NH3 + 2-Oxoglutarate + H+ in the cytosol. Glutamate Dehydrogenase 2 (EC 1.4.1.3, 1.4.1.4), encoded by taf:THA_1683 or ave:Arcve_0800 or xyl:ET495_00985.
- H2O + L-Glutamine → NH3 + L-Glutamate in the cytosol. GLUN (EC 3.5.1.2, 3.5.1.38, 6.3.5.4), encoded by haxi:HAALTHF_04080n or dez:DKM44_05510.
- ATP + NH3 + L-Glutamate → ADP + Phosphate + L-Glutamine + H+ in the cytosol. Glutamate-Ammonia Ligase (EC 6.3.1.2), encoded by gez:FE251_09035 or gez:FE251_09010.
- H2O + ATP + L-Aspartate + L-Glutamine → L-Asparagine + PPi + AMP + L-Glutamate + 2 H+ in the cytosol. AS (EC 6.3.5.4), encoded by acq:AM609_10130.
- 2 H2O + NADP + 1-Pyrroline-5-carboxylate ⇌ NADPH + L-Glutamate + H+ in the cytosol. (S)-1-Pyrroline-5-Carboxylate:Nadp+ Oxidoreductase (EC 1.5.1.12), encoded by gez:FE251_02630.
- 2 H2O + NAD + 1-Pyrroline-5-carboxylate ⇌ NADH + L-Glutamate + H+ in the cytosol. 1-Pyrroline-5-Carboxylate Dehydrogenase (EC 1.5.1.12), encoded by gez:FE251_02630.
- H2O + L-Asparagine → NH3 + L-Aspartate in the cytosol. ASNN (EC 3.5.1.1, 3.5.1.38), encoded by fsl:EJO69_07145.
- L-Aspartate ⇌ Fumarate + NH3 in the cytosol. L-Aspartate ammonia-lyase (EC 3.5.1.38, 4.3.1.1), encoded by flh:EJ997_01995 or nev:NTE_00759.
- L-Argininosuccinate ⇌ L-Arginine + Fumarate in the cytosol. 2-(Nomega-L-arginino)succinate arginine-lyase (fumarate-forming) (EC 4.3.2.1), encoded by muz:H4N58_09310.
- ATP + L-Aspartate + Citrulline → L-Argininosuccinate + PPi + AMP + 2 H+ in the cytosol. ARGSS (EC 6.3.4.5), encoded by bfa:Bfae_21680.
- H2O + NAD + L-Alanine ⇌ NADH + NH3 + Pyruvate + H+ in the cytosol. L-Alanine:NAD+ oxidoreductase (deaminating) (EC 1.4.1.1), encoded by kcr:Kcr_0796.
- L-Alanine + Glyoxalate ⇌ Pyruvate + Glycine in the cytosol. Alanine--Glyoxylate Aminotransferase (EC 2.6.1.44), encoded by noy:EXE57_18540.
- 4-Oxobutanoate + H2O + NADP ⇌ NADPH + Succinate + 2 H+ in the cytosol. Succinate-Semialdehyde Dehydrogenase (Nad(P)+) (EC 1.2.1.16, 1.2.1.79), encoded by ppc:HMPREF9154_1554.
- H2O + NAD + 4-Oxobutanoate ⇌ NADH + Succinate + 2 H+ in the cytosol. Succinate-semialdehyde dehydrogenase (EC 1.2.1.16, 1.2.1.24), encoded by ppc:HMPREF9154_1554.

Subsystem: Alanine, aspartate and glutamate metabolism